A KEGG organism pathway
Organism: Sardina pilchardus (sardine) (Eukaryotes > Animals > Fishes > other Teleostei)
Derived from the reference map by orthology, which does not show that the pathway is active here.

Reaction sequence 1 (genes listed for only part of it):
Step 1: D-Glucose 1-phosphate => UDP-glucose. UTP + D-Glucose 1-phosphate <=> Diphosphate + UDP-glucose (R00289, EC 2.7.7.9). Catalysed by UTP--glucose-1-phosphate uridylyltransferase: ugp2b (134064330), ugp2a (134088259).
Step 2: UDP-glucose => UDP-glucuronate. UDP-glucose + H2O + 2 NAD+ <=> UDP-glucuronate + 2 NADH + 2 H+ (R00286, EC 1.1.1.22). Catalysed by UDPglucose 6-dehydrogenase: ugdh (134075132), 134094025.
Step 3: UDP-glucuronate <=> beta-D-Glucuronoside. UDP-glucuronate + ROH <=> UDP + beta-D-Glucuronoside (R01383, EC 2.4.1.17). Catalysed by glucuronosyltransferase: 134070301, 134077892, 134078272, 134078873, 134079003, ugt5d1 (134080152), ugt5g2 (134080819), 134088726, 134088727, 134094432, 134094436, 134094437, 134094594, 134095969, 134096272, 134096276, 134096277, 134097512.
Step 4: beta-D-Glucuronoside => D-Glucuronate. H2O + beta-D-Glucuronoside <=> D-Glucuronate + Alcohol (R01478, EC 3.2.1.31). Catalysed by beta-glucuronidase: gusb (134080026); klotho: kl (134080552).
Step 5: D-Glucuronate <=> L-Gulonate. L-Gulonate + NADP+ <=> D-Glucuronate + NADPH + H+ (R01481, EC 1.1.1.2). Catalysed by alcohol dehydrogenase (NADP+): akr1a1a (134088798), akr1a1b (134101848).
Step 6: L-Gulonate <=> L-Gulono-1,4-lactone. L-Gulono-1,4-lactone + H2O <=> L-Gulonate (R02933, EC 3.1.1.17). Catalysed by gluconolactonase: rgn (134070861).
Step 7: L-Gulono-1,4-lactone => Ascorbate. Reaction R03184 then R00647 or R10053. No gene is listed for this step.

Reaction sequence 2 (genes listed for only part of it):
Step 1: myo-Inositol => D-Glucuronate. myo-Inositol + Oxygen <=> D-Glucuronate + H2O (R01184, EC 1.13.99.1). Catalysed by inositol oxygenase: miox (134093898).
Step 2: D-Glucuronate <=> D-Glucuronate 1-phosphate. ATP + D-Glucuronate <=> ADP + D-Glucuronate 1-phosphate (R01476, EC 2.7.1.43). Catalysed by glucuronokinase: gkup (134066083).
Step 3: D-Glucuronate 1-phosphate => UDP-glucuronate. Reaction R01381. No gene is listed for this step.

Further reactions:
- L-Galactose => L-Galactono-1,4-lactone. L-Galactose + NAD+ <=> L-Galactono-1,4-lactone + NADH + H+ (R07675, EC 1.1.1.122). Catalysed by D-threo-aldose 1-dehydrogenase: hsd17b14 (134076606).
- UDP-glucuronate => D-Glucuronate. UDP-glucuronate + H2O <=> UDP + D-Glucuronate (R08615, EC 2.4.1.17). Catalysed by glucuronosyltransferase: 134070301, 134077892, 134078272, 134078873, 134079003, ugt5d1, ugt5g2, 134088726, 134088727, 134094432, 134094436, 134094437, 134094594, 134095969, 134096272, 134096276, 134096277, 134097512.
- D-Glucuronolactone <=> D-Glucarate. D-Glucuronolactone + NAD+ + 2 H2O <=> D-Glucarate + NADH + H+ (R02957, EC 1.2.1.3). Catalysed by aldehyde dehydrogenase (NAD+): 134059817, aldh16a1 (134076886), 134099439; aldehyde dehydrogenase family 9 member A1: aldh9a1b (134070500), 134102647, 134102650; aldehyde dehydrogenase family 7 member A1: aldh7a1 (134101440).
- 2,5-Dioxopentanoate <=> 2-Oxoglutarate. 2,5-Dioxopentanoate + NADP+ + H2O <=> 2-Oxoglutarate + NADPH + H+ (R00264, EC 1.2.1.3). Catalysed by aldehyde dehydrogenase (NAD+): 134059817, aldh16a1, 134099439.

Name of this pathway: Ascorbate and aldarate metabolism - Sardina pilchardus (sardine)
KEGG pathway spil00053
Class: Metabolism > Carbohydrate metabolism
